UDP-N-acetyl-alpha-D-glucosamine biosynthesis in Sitophilus oryzae

Class: Nucleotide-sugar biosynthesis. Proteins placed by automatic annotation (unreviewed entries).

Sub-pathway: N-acetyl-alpha-D-glucosamine 1-phosphate from alpha-D-glucosamine 6-phosphate (route I)
Step 1 of 2: glucosamine-phosphate N-acetyltransferase (EC 2.3.1.4). Genes: LOC115887989 (A0A6J2YHD1)
  D-glucosamine 6-phosphate + acetyl-CoA = N-acetyl-D-glucosamine 6-phosphate + CoA + H(+) [RHEA:10292]
Step 2 of 2: phosphoacetylglucosamine mutase (EC 5.4.2.3). Genes: LOC115877726 (A0A6J2XEV2)
  N-acetyl-alpha-D-glucosamine 1-phosphate = N-acetyl-D-glucosamine 6-phosphate [RHEA:23804]

Sub-pathway: alpha-D-glucosamine 6-phosphate from D-fructose 6-phosphate
Step 1 of 1: glutamine--fructose-6-phosphate transaminase (isomerizing) (EC 2.6.1.16). Genes: LOC115886479 (A0A6J2YDN9)
  D-fructose 6-phosphate + L-glutamine = D-glucosamine 6-phosphate + L-glutamate [RHEA:13237]
